A KEGG organism pathway
Organism: Malaciobacter canalis (Prokaryotes > Bacteria > Campylobacterota > Malaciobacter)
Genes are placed on KEGG's reference pathway by orthology. The organism may not use every step.

[Interactions and regulation (reference wiring, genes placed by orthology)]
  Orthophosphate is linked to the complex of pstB/ACAN_0973 [pstB] + pstA/ACAN_0972 [pstA] + pstC/ACAN_0971 [pstC] + pstS/ACAN_0970 [pstS] (relation type not given).
  Molybdate/Tungstate is linked to the complex of ACAN_2021 [wtpC] + ACAN_2020 [wtpB] + ACAN_2022 [wtpA] (relation type not given).
  Tungstate is linked to the complex of tupC + tupB + tupA (relation type not given).
  Fe3+ is linked to the complex of ACAN_2368 [afuC] + ACAN_2367 [afuB] + ACAN_2366 [afuA] (relation type not given).
  Molybdate is linked to the complex of modC + modB/ACAN_1307 [modB] + modA/ACAN_2478 [modA]/ACAN_1308 [modA] (relation type not given).
  S-Methyl-L-cysteine is linked to the complex of ACAN_0450 [yxeN] + ACAN_0451 [yxeM] (relation type not given).
  Lipopolysaccharide is linked to the complex of lptB + lptG + lptF (relation type not given).
  L-Valine/L-Leucine/L-Isoleucine is linked to the complex of livF + livG + livM + livH + livK/ACAN_2114 [livK] (relation type not given).
  D-Methionine is linked to the complex of metN + metI + metQ (relation type not given).
  Nickel(2+) is linked to the complex of nikE + nikD + nikC + nikB + nikA (relation type not given).
  Phospholipid is linked to the complex of mlaF + mlaE + mlaC + mlaD (relation type not given).
  Zinc cation is linked to the complex of ACAN_0698 [znuC] + ACAN_0699 [znuB] + ACAN_0783 [znuA]/ACAN_1006 [znuA] (relation type not given).
  AI-2/D-Ribose/D-Xylose is linked to ACAN_1242 [rbsB] (relation type not given).
  Cobalt ion is linked to the complex of cbiQ + cbiM + cbiO (relation type not given).
  Nickel is linked to the complex of cbiQ + cbiM + cbiO + ACAN_1901 [cbiK]/ACAN_1832 [cbiK]/ACAN_2313 [cbiK] (relation type not given).

[Genes]
  tupA (ACAN_2025): tungsten ABC transporter TupABC, periplasmic tungstate-binding protein [K05772]
  tupB (ACAN_2024): tungsten ABC transporter TupABC, permease protein [K05773]
  tupC (ACAN_2023): tungsten ABC transporter TupABC, ATP-binding protein [K06857; EC 7.3.2.6]
  ACAN_2022: molybdate/sulfate/tungstate ABC transporter, periplasmic substrate-binding protein [K15495]
  ACAN_2020: molybdate/sulfate/tungstate ABC transporter, permease protein [K15496]
  ACAN_2021: molybdate/sulfate/tungstate ABC transporter, ATP-binding protein [K15497; EC 7.3.2.5, 7.3.2.6]
  ACAN_2478: extracellular solute-binding protein [K02020]
  ACAN_1308: molybdenum ABC transporter, periplasmic substrate-binding protein [K02020]
  modA (ACAN_1312): molybdenum ABC transporter ModABC, periplasmic molybdate-binding protein [K02020]
  ACAN_1307: molybdenum ABC transporter, permease protein [K02018]
  modB (ACAN_1310): molybdenum ABC transporter ModABC, permease protein [K02018]
  modC (ACAN_1309): molybdenum ABC transporter ModABC, ATP-binding protein [K02017; EC 7.3.2.5]
  ACAN_2366: iron(III)/spermidine/putrescine ABC transporter, periplasmic substrate-binding protein [K02012]
  ACAN_2367: iron(III)/spermidine/putrescine ABC transporter, permease protein [K02011]
  ACAN_2368: iron(III)/spermidine/putrescine ABC transporter, ATP-binding protein [K02010; EC 7.2.2.7]
  mlaC (ACAN_1133): lipid asymmetry ABC transporter MlaABCDEF, periplasmic component MlaC [K07323]
  mlaD (ACAN_0321): lipid asymmetry ABC transporter MlaABCDEF, periplasmic component MlaD [K02067]
  mlaE (ACAN_0323): lipid asymmetry ABC transporter MlaABCDEF, permease component MlaE [K02066]
  mlaF (ACAN_0322): lipid asymmetry ABC transporter MlaABCDEF, ATPase component MlaF [K02065]
  ACAN_1242: ABC transporter, periplasmic substrate-binding protein [K10439]
  pstS (ACAN_0242): phosphate ABC transporter, periplasmic phosphate-binding protein [K02040]
  ACAN_0970: phosphate ABC transporter, periplasmic phosphate-binding protein [K02040]
  pstC (ACAN_0240): phosphate ABC transporter, permease protein [K02037]
  ACAN_0971: phosphate ABC transporter, permease protein [K02037]
  pstA (ACAN_0239): phosphate ABC transporter, permease protein (DUF3333 domain) [K02038]
  ACAN_0972: phosphate ABC transporter, permease protein [K02038]
  pstB (ACAN_0238): phosphate ABC transporter, ATP-binding protein [K02036; EC 7.3.2.1]
  ACAN_0973: phosphate ABC transporter, ATP-binding protein [K02036; EC 7.3.2.1]
  ACAN_0451: amino acid ABC transporter, periplasmic amino acid-binding protein [K16961]
  ACAN_0450: amino acid ABC transporter, permease protein [K16962]
  livK (ACAN_1502): high-affinity branched-chain amino acid ABC transporter, periplasmic Leu/Ile/Val-binding protein [K01999]
  ACAN_2114: periplasmic ligand-binding domain-containing protein [K01999]
  livH (ACAN_1501): high-affinity branched-chain amino acid ABC transporter, permease protein [K01997]
  livM (ACAN_1500): high-affinity branched-chain amino acid ABC transporter, permease protein [K01998]
  livG (ACAN_1499): high-affinity branched-chain amino acid ABC transporter, ATP-binding protein [K01995]
  livF (ACAN_1498): high-affinity branched-chain amino acid ABC transporter, ATP-binding protein [K01996]
  metQ (ACAN_1711): DL-methionine ABC transporter MetINQ, substrate-binding protein [K02073]
  metI (ACAN_1712): DL-methionine ABC transporter MetINQ, permease protein [K02072]
  metN (ACAN_1713): DL-methionine ABC transporter MetINQ, ATP-binding protein [K02071]
  nikA (ACAN_0765): nickel ABC transporter, periplasmic substrate-binding protein [K15584]
  nikB (ACAN_0764): nickel ABC transporter, permease protein [K15585]
  nikC (ACAN_0763): nickel ABC transporter, permease protein [K15586]
  nikD (ACAN_0762): nickel ABC transporter, ATP-binding protein [K15587; EC 7.2.2.11]
  nikE (ACAN_0761): nickel ABC transporter, ATP-binding protein [K10824; EC 7.2.2.11]
  ACAN_0783: metal ion ABC transporter, periplasmic metal-binding protein [K09815]
  ACAN_1006: metal-binding protein, ZntC/ZnuA family [K09815]
  ACAN_0699: metal ion ABC transporter, membrane protein [K09816]
  ACAN_0698: metal ion ABC transporter, ATP-binding protein [K09817; EC 7.2.2.20]
  cbiM (ACAN_2312): cobalt/nickel ECF transporter CbiMNQO, S component CbiM [K02007]
  cbiQ (ACAN_2310): cobalt/nickel ECF transporter CbiMNQO, T component CbiQ [K02008]
  cbiO (ACAN_2309): cobalt/nickel ECF transporter CbiMNQO, A component, ATP-binding protein CbiO [K02006]
  ACAN_1901: DUF4198 domain-containing protein [K10094]
  ACAN_1832: DUF4198 domain-containing protein [K10094]
  ACAN_2313: DUF4198 domain-containing protein [K10094]
  ACAN_1833: putative membrane protein [K16915]
  cbiN (ACAN_2311): cobalt/nickel ECF transporter CbiMNQO, S component CbiN [K16915]
  lptF (ACAN_2641): lipooligosaccharide transport system, ABC transporter permease component LptF [K07091]
  lptG (ACAN_0838): lipooligosaccharide transport system, ABC transporter permease component LptG [K11720]
  lptB (ACAN_1380): lipooligosaccharide transport system, ABC transporter ATP-binding component LptB [K06861; EC 7.5.2.5]
  ftsX (ACAN_1173): cell division protein FtsX [K09811]
  ftsE (ACAN_1174): cell division ATP-binding protein FtsE [K09812]
  ACAN_0456: ABC transporter, ATP-binding/permease components [K14698; EC 7.-.-.-]
  ACAN_0455: ABC transporter, ATP-binding/permease components [K14699; EC 7.-.-.-]
  msbA (ACAN_1824): lipid A export ATP-binding/permease protein [K11085; EC 7.5.2.6]
  ACAN_1627: type I secretion system ATPase/permease, LssB family [K12541]
  ACAN_2585: type I secretion system ATPase/permease, LssB family [K12541]

This pathway is ABC transporters - Malaciobacter canalis.
KEGG pathway acaa02010
Class: Environmental Information Processing > Membrane transport
